Organism: Lupinus albus
Source: MapMan bin assignment (PLAZA 5.0)

Subgroup 1 (7):
Lalb_Chr19g0136761, Lalb_Chr21g0313221, Lalb_Chr21g0313201, Lalb_Chr01g0018381, Lalb_Chr01g0004721, Lalb_Chr25g0288971, Lalb_Chr25g0288731

Subgroup 2 (12):
Lalb_Chr16g0381041 Lalb_Chr09g0320181 Lalb_Chr10g0094701 Lalb_Chr18g0052241 Lalb_Chr15g0083911 Lalb_Chr15g0083921 Lalb_Chr16g0376581 Lalb_Chr17g0337601 Lalb_Chr05g0211241 Lalb_Chr01g0000901 Lalb_Chr05g0215731 Lalb_Chr04g0259901

MapMan bin: Cell wall organisation > hemicellulose > heteromannan > biosynthesis > mannan synthase activities
Identifier: 21.2.3.1.1
Parent bin: Cell wall organisation > hemicellulose > heteromannan > biosynthesis
Child terms with annotated genes: Cell wall organisation > hemicellulose > heteromannan > biosynthesis > mannan synthase activities > mannan synthase (CSLA) (7); Cell wall organisation > hemicellulose > heteromannan > biosynthesis > mannan synthase activities > mannan synthase (CSLD) (12)
